UDP-alpha-D-xylose biosynthesis in Saccharothrix tamanrassetensis

Class: Nucleotide-sugar biosynthesis. Proteins placed by automatic annotation (unreviewed entries).

Other members. Genes: FHS29_006854 (A0A841CR83)
